Organism: Spirobacillus cienkowskii. Proteins placed by automatic annotation (unreviewed entries).

Sub-pathway: adenosylcobalamin from cob(II)yrinate a,c-diamide
Step 2 of 7: corrinoid adenosyltransferase (EC 2.5.1.17). Genes: DCC88_11190 (A0A369KKU6)
  2 cob(II)yrinate a,c diamide + reduced [electron-transfer flavoprotein] + 2 ATP = 2 adenosylcob(III)yrinate a,c-diamide + 2 triphosphate + oxidized [electron-transfer flavoprotein] + 3 H(+) [RHEA:11528]
  2 cob(II)alamin + reduced [electron-transfer flavoprotein] + 2 ATP = 2 adenosylcob(III)alamin + 2 triphosphate + oxidized [electron-transfer flavoprotein] + 3 H(+) [RHEA:28671]
Step 5 of 7: adenosylcobinamide-phosphate guanylyltransferase (EC 2.7.7.62); adenosylcobinamide kinase (EC 2.7.1.156). Genes: DCC88_10865 (A0A369KKY6)
  adenosylcob(III)inamide phosphate + GTP + H(+) = adenosylcob(III)inamide-GDP + diphosphate [RHEA:22712]
  adenosylcob(III)inamide + ATP = adenosylcob(III)inamide phosphate + ADP + H(+) [RHEA:15769]
  adenosylcob(III)inamide + GTP = adenosylcob(III)inamide phosphate + GDP + H(+) [RHEA:15765]

Pathway: adenosylcobalamin biosynthesis (cofactor biosynthesis) in Spirobacillus cienkowskii.
